One subsystem of AGORA2 Streptococcus infantarius subsp infantarius CJ18, a genome-scale metabolic model of Streptococcus infantarius subsp infantarius CJ18, version 2.01: 18 reactions and 3 genes.

reaction | equation | compartment | EC | gene rule | PMID
Hydrolysis of L-alanyl-L-aspartate | L-alanyl-L-aspartate + H2O <-> L-alanine + L-aspartate | cytosol | 3.4.11.23 | (I6H76_RS02470 or SINF_RS03375) or SINF_RS08415 | -
Hydrolysis of L-alanyl-L-glutamine | L-alanyl-L-glutamine + H2O <-> L-alanine + L-glutamine | cytosol | 3.4.11.23 | (SINF_RS03375 or I6H76_RS02470) or SINF_RS08415 | -
Hydrolysis of L-alanyl-L-glutamate | L-alanyl-L-glutamate + H2O <-> L-alanine + L-glutamate | cytosol | 3.4.11.23 | (SINF_RS03375 or I6H76_RS02470) or SINF_RS08415 | -
Hydrolysis of L-alanylglycine | L-alanylglycine + H2O <-> L-alanine + Glycine | cytosol | 3.4.11.23 | (SINF_RS03375 or I6H76_RS02470) or SINF_RS08415 | -
Hydrolysis of L-alanyl-L-histidine | L-alanyl-L-histidine + H2O <-> L-alanine + L-histidine | cytosol | 3.4.11.23 | (I6H76_RS02470 or SINF_RS03375) or SINF_RS08415 | -
Hydrolysis of L-alanyl-L-leucine | L-alanyl-L-leucine + H2O <-> L-alanine + L-leucine | cytosol | 3.4.11.23 | (SINF_RS03375 or I6H76_RS02470) or SINF_RS08415 | -
Hydrolysis of L-alanyl-L-threonine | L-alanyl-L-threonine + H2O <-> L-alanine + L-threonine | cytosol | 3.4.11.23 | (SINF_RS03375 or I6H76_RS02470) or SINF_RS08415 | -
Hydrolysis of L-methionyl-L-alanine | H2O + L-methionyl-L-alanine <-> L-alanine + L-methionine | cytosol | 3.4.11.23 | (I6H76_RS02470 or SINF_RS03375) or SINF_RS08415 | -
Hydrolysis of Glycyl-L-methionine | Glycyl-L-methionine + H2O <-> Glycine + L-methionine | cytosol | 3.4.11.23 | (SINF_RS03375 or I6H76_RS02470) or SINF_RS08415 | -
Hydrolysis of Glycyl-L-asparagine | Glycyl-L-asparagine + H2O <-> L-asparagine + Glycine | cytosol | 3.4.11.23 | (I6H76_RS02470 or SINF_RS03375) or SINF_RS08415 | -
Hydrolysis of Glycyl-L-aspartate | Glycyl-L-aspartate + H2O <-> L-aspartate + Glycine | cytosol | 3.4.11.23 | (SINF_RS03375 or I6H76_RS02470) or SINF_RS08415 | -
Hydrolysis of Glycyl-L-glutamine | Glycyl-L-glutamine + H2O <-> L-glutamine + Glycine | cytosol | 3.4.11.23 | (I6H76_RS02470 or SINF_RS03375) or SINF_RS08415 | -
Hydrolysis of Glycyl-L-glutamate | Glycyl-L-glutamate + H2O <-> L-glutamate + Glycine | cytosol | 3.4.11.23 | (SINF_RS03375 or I6H76_RS02470) or SINF_RS08415 | -
Hydrolysis of Glycylleucine | Glycylleucine + H2O <-> Glycine + L-leucine | cytosol | 3.4.11.2 | (SINF_RS03375 or I6H76_RS02470) or SINF_RS08415 | -
Hydrolysis of Glycylphenylalanine | Glycylphenylalanine + H2O <-> Glycine + L-phenylalanine | cytosol | 3.4.11.2 | (SINF_RS03375 or I6H76_RS02470) or SINF_RS08415 | -
Hydrolysis of Prolylglycine | Glycylproline + H2O <-> Glycine + L-proline | cytosol | 3.4.13.18 | (SINF_RS03375 or I6H76_RS02470) or SINF_RS08415 | -
Hydrolysis of Glycyl-L-tyrosine | Glycyl-L-tyrosine + H2O <-> Glycine + L-tyrosine | cytosol | 3.4.11.23 | (SINF_RS03375 or I6H76_RS02470) or SINF_RS08415 | -
Gly-Cys aminopeptidase | Gly-Cys + H2O -> L-cysteine + Glycine | cytosol | - | (I6H76_RS02470 or SINF_RS03375) or SINF_RS08415 | -

Genes: I6H76_RS02470, SINF_RS03375, SINF_RS08415

Subsystem: Peptide metabolism